PRKACA: predicted functional interactions
Reactome functional interaction network. Organism: Homo sapiens.

PRKACA has a predicted functional interaction (classifier score) with CAMKK2 (0.91), CSNK2A2 (0.88), DCAF7 (0.90), DDX17 (0.89), DOCK1 (0.89), DYRK1A (0.93), DYRK1B (0.92), GNA13 (0.91), GRIA4 (0.91), HSP90AB1 (0.89), HSPA8 (0.89), HSPA9 (0.91), LRRK2 (0.93), MAPK7 (0.93), MAPT (0.92), PDE3A (0.91), PDPK1 (0.96), PRKACG (0.99), PRKCZ (0.88), PTPN7 (0.89), RASAL2 (0.90), RYR2 (0.94), TNIK (0.91).